Pathway: Bacterial secretion system - Stutzerimonas stutzeri CCUG 29243
KEGG pathway psc03070
Organism: Stutzerimonas stutzeri CCUG 29243 (Prokaryotes > Bacteria > other Gammaproteobacteria > Stutzerimonas)
Genes are placed on KEGG's reference pathway by orthology. The organism may not use every step.
Class: Environmental Information Processing > Membrane transport

[Genes]
- A458_02330: outer membrane efflux protein TolC [K12340]
- A458_02360: outer membrane efflux protein [K12340]
- A458_11845: general secretion pathway protein
- A458_11840: secretion protein XcpP [K02452]
- A458_20670: general secretion pathway protein F [K02455]
- A458_20665: general secretion pathway protein G [K02456]
- A458_20660: general secretion pathway protein H [K02457]
- A458_20655: general secretion pathway protein I [K02458]
- A458_20650: general secretion pathway protein J [K02459]
- A458_20645: general secretion pathway protein K [K02460]
- A458_20640: general secretion pathway protein L [K02461]
- A458_20635: general secretion pathway protein M [K02462]
- A458_20085: secretion pathway ATPase [K02454; EC 7.4.2.8]
- A458_20675: general secretion pathway protein E [K02454; EC 7.4.2.8]
- secD (A458_05400): preprotein translocase subunit SecD [K03072]
- secF (A458_05405): preprotein translocase subunit SecF [K03074]
- A458_18155: preprotein translocase subunit SecE [K03073]
- secG (A458_04120): preprotein translocase subunit SecG [K03075]
- secY (A458_17990): preprotein translocase subunit SecY [K03076]
- yajC (A458_05395): preprotein translocase subunit YajC [K03210]
- A458_21785: membrane protein insertase [K03217]
- secA (A458_04835): preprotein translocase subunit SecA [K03070; EC 7.4.2.8]
- A458_01360: signal recognition particle receptor FtsY [K03110]
- A458_00885: preprotein translocase subunit SecB [K03071]
- A458_15800: signal recognition particle protein [K03106; EC 3.6.5.4]
- A458_03730: sec-independent protein translocase protein TatA [K03116]
- A458_19745: translocation protein TatA [K03116]
- A458_19750: translocation protein TatB [K03117]
- A458_19755: sec-independent protein translocase TatC [K03118]
- A458_00650: Rhs element Vgr protein [K11904]
- A458_20750: Rhs element Vgr protein [K11904]
- A458_20920: Rhs element Vgr protein [K11904]
- A458_20755: hypothetical protein [K11903]
- A458_20890: hypothetical protein [K11906]
- A458_20905: type VI secretion protein IcmF [K11891]
- A458_20900: putative outer membrane protein [K11892]
- A458_00660: ATPase [K11907]
- A458_20910: serine/threonine phosphoprotein phosphatase Stp1 [K11915; EC 3.1.3.16]
